Biosynthesis of enediyne antibiotics - Streptomyces tuirus
KEGG pathway stui01059
Organism: Streptomyces tuirus (Prokaryotes > Bacteria > Actinomycetota > Streptomyces)
Derived from the reference map by orthology, which does not show that the pathway is active here.
Class: Metabolism > Metabolism of terpenoids and polyketides

Enediyne natural products are potent antitumor antibiotics produced by a variety of Actinomycetes. Enediyne has a unique structure consisting of three building blocks: aromatic, sugar and enediyne core. The enediyne core contains two acetylenic groups conjugated to a double bond in a 9- or 10-membered ring, and it is synthesized by an iterative type I polyketide synthase and other tailoring proteins. The 10-membered enediyne such as calicheamicin also contains an allylic trisulfide group, which acts as a trigger for diradical formation. This diagram shows the biosynthesis of C-1027, maduropeptin, neocarzinostatin, kedarcidin and calicheamicin. Some aromatic moieties are synthesized via iterative type I polyketide synthases, and others are derived from chorismate and aromatic amino acids such as tyrosine and azatyrosine. Finally, the aromatic and sugar building blocks are attached to the enediyne core by acyltransferases, condensation enzymes and glucosyltransferases.

## Neocarzinostatin naphthoate moiety biosynthesis, malonyl-CoA => 2-hydroxy-5-methyl-1-naphthoate => 2-hydroxy-7-methoxy-5-methyl-1-naphthoyl-CoA (module M00830, partly present)
(1) Malonyl-CoA => 2-Hydroxy-5-methyl-1-naphthoate. Reaction R11125. No gene is listed for this step.
(2) 2-Hydroxy-5-methyl-1-naphthoate => 2,7-Dihydroxy-5-methyl-1-naphthoate. 2-Hydroxy-5-methyl-1-naphthoate + 2 Reduced ferredoxin + 2 H+ + Oxygen <=> 2,7-Dihydroxy-5-methyl-1-naphthoate + 2 Oxidized ferredoxin + H2O (R10796, EC 1.14.15.31). Catalysed by 2-hydroxy-5-methyl-1-naphthoate 7-hydroxylase: GCM10017668_35600, GCM10017668_55660, GCM10017668_67040.
(3) 2,7-Dihydroxy-5-methyl-1-naphthoate => 2-Hydroxy-7-methoxy-5-methyl-1-naphthoate. S-Adenosyl-L-methionine + 2,7-Dihydroxy-5-methyl-1-naphthoate <=> S-Adenosyl-L-homocysteine + 2-Hydroxy-7-methoxy-5-methyl-1-naphthoate (R10963, EC 2.1.1.303). Catalysed by 2,7-dihydroxy-5-methyl-1-naphthoate 7-O-methyltransferase: GCM10017668_37980.
(4) 2-Hydroxy-7-methoxy-5-methyl-1-naphthoate => 2-Hydroxy-7-methoxy-5-methyl-1-naphthoyl-CoA. Reaction R10771. No gene is listed for this step.

## Further reactions
- D-Mannose 1-phosphate <=> NDP-D-mannose (R11429). Catalysed by NDP-mannose synthase: GCM10017668_68100.
- NDP-D-mannose <=> NDP-4-oxo-6-deoxy-D-mannose (R11430). Catalysed by NDP-hexose 4,6-dehydratase: GCM10017668_68110.
- NDP-2-amino-4-oxo-2,6-dideoxy-D-galactose <=> NDP-2-amino-2,6-dideoxy-D-galactose (R11433). Catalysed by NDP-hexose 4-ketoreductase: GCM10017668_46990, GCM10017668_68090.

## Other genes on the map
- GCM10017668_66050: microsomal epoxide hydrolase [K21159]
